Chromatin organisation > nucleosome remodeling > other chromatin remodeling activities > SSO1653-like group > chromatin remodeling factor (ERCC6)
Lupinus albus, MapMan bin assignment (PLAZA 5.0)

Identifier: 12.4.8.2.3
Parent bin: Chromatin organisation > nucleosome remodeling > other chromatin remodeling activities > SSO1653-like group

Genes assigned to this bin (3):
- Lalb_Chr02g0152571
- Lalb_Chr01g0005161
- Lalb_Chr12g0203051
